Organism: Saccharum spontaneum
Source: MapMan bin assignment (PLAZA 5.0)

Transcriptional co-activator (8):
Sspon.01G0011290-1A, Sspon.01G0011290-1T, Sspon.01G0011290-2C, Sspon.01G0011290-3D, Sspon.03G0008840-1A, Sspon.05G0030970-1C, Sspon.07G0024820-1B, Sspon.07G0024840-1B

Factor (9):
Sspon.04G0006270-1A, Sspon.08G0000090-2B, Sspon.04G0006270-2D, Sspon.08G0000090-4D, Sspon.08G0013170-1A, Sspon.08G0000090-3C, Sspon.08G0000090-1A, Sspon.08G0013170-2B, Sspon.08G0013170-3D

Complex (15):
Sspon.01G0012130-1A, Sspon.01G0012130-2C, Sspon.02G0038180-1B, Sspon.02G0038180-2C, Sspon.03G0013050-1A, Sspon.03G0013050-2B, Sspon.03G0025710-1B, Sspon.03G0025710-1P, Sspon.03G0025710-2C, Sspon.06G0017400-1A, Sspon.06G0017400-2B, Sspon.06G0017400-3C, Sspon.07G0000600-1A, Sspon.07G0000600-1P, Sspon.07G0000600-2C

MapMan bin: Multi-process regulation > circadian clock system > evening element regulation
Identifier: 27.1.6
Parent bin: Multi-process regulation > circadian clock system
Child terms with annotated genes: Multi-process regulation > circadian clock system > evening element regulation > transcriptional co-activator (LNK) (8); Multi-process regulation > circadian clock system > evening element regulation > clock factor (REVEILLE) (9); Multi-process regulation > circadian clock system > evening element regulation > Evening Complex (EC) (15)
